Burkholderia mallei SAVP1
=========================

Carbohydrate-active enzymes of this genome, by CAZy family (locus or protein name [GenBank protein]).
Taxonomy ID: 320388
Lineage: cellular organisms; Bacteria; Pseudomonadati; Pseudomonadota; Betaproteobacteria; Burkholderiales; Burkholderiaceae; Burkholderia; pseudomallei group; Burkholderia mallei
Glycoside Hydrolases (GH) in 32 proteins; GlycosylTransferases (GT) in 58 proteins; Carbohydrate Esterases (CE) in 4 proteins; Auxiliary Activitys (AA) in 4 proteins; Carbohydrate-Binding Modules (CBM) in 9 proteins

GH2
  BMASAVP1_A2885 [ABM49897.1]
GH3
  BMASAVP1_1704 [ABM48141.1]
  BMASAVP1_A1416 (fragment) [ABM50360.1]
  BMASAVP1_A2461 [ABM50661.1]
GH13
  BMASAVP1_A1338 (fragment) [ABM49700.1]
  BMASAVP1_A1334 [ABM50005.1]
  BMASAVP1_A1340 [ABM52903.1]
GH15
  BMASAVP1_A1028 [ABM51657.1]
GH18+CBM5+CBM5
  BMASAVP1_A1606 [ABM52866.1]
GH20
  BMASAVP1_A0143 [ABM52232.1]
GH23
  BMASAVP1_A2984 [ABM51116.1]
  BMASAVP1_A0759 [ABM52624.1]
GH23+CBM50+CBM50
  BMASAVP1_A1276 [ABM52002.1]
GH32
  BMASAVP1_0715 [ABM48331.1]
GH39
  BMASAVP1_1246 [ABM49134.1]
  BMASAVP1_A1553 [ABM51302.1]
GH68
  BMASAVP1_0714 [ABM49108.1]
GH73
  BMASAVP1_A3002 [ABM52267.1]
GH77
  BMASAVP1_A1335 [ABM50994.1]
GH79
  BMASAVP1_A1351 [ABM52247.1]
GH87
  BMASAVP1_A1151 [ABM50326.1]
GH92
  BMASAVP1_0941 [ABM49289.1]
GH102
  BMASAVP1_0639 (fragment) [ABM48223.1]
  BMASAVP1_0640 (fragment) [ABM49391.1]
GH103
  BMASAVP1_A2561 [ABM50755.1]
GHnc
  BMASAVP1_A3519 [ABM49728.1]
  BMASAVP1_A3399 [ABM51390.1]
  BMASAVP1_A1917 [ABM52090.1]
GHnc+GH13
  BMASAVP1_A1341 [ABM52079.1]
GT1
  BMASAVP1_0461 [ABM47876.1]
  BMASAVP1_0722 [ABM48013.1]
GT2
  BMASAVP1_0978 [ABM47926.1]
  BMASAVP1_1003 [ABM48278.1]
  BMASAVP1_0505 [ABM48577.1]
  BMASAVP1_1010 [ABM48767.1]
  BMASAVP1_0459 [ABM48900.1]
  BMASAVP1_A0932 [ABM49723.1]
  BMASAVP1_A0714 [ABM49790.1]
  BMASAVP1_A1881 [ABM49879.1]
  BMASAVP1_A1051 [ABM50141.1]
  BMASAVP1_A0934 [ABM50465.1]
  BMASAVP1_A2126 [ABM51172.1]
  BMASAVP1_A0931 [ABM52102.1]
  BMASAVP1_0720 (RhlC) [ABM49503.1]
GT2+GT2
  BMASAVP1_A0933 [ABM49563.1]
GT4
  BMASAVP1_1008 (fragment) [ABM47888.1]
  BMASAVP1_0998 [ABM48587.1]
  BMASAVP1_1007 (fragment) [ABM49071.1]
  BMASAVP1_A1046 [ABM49626.1]
  BMASAVP1_A1107 [ABM49673.1]
  BMASAVP1_A1908 [ABM49901.1]
  BMASAVP1_A2880 [ABM50195.1]
  BMASAVP1_A1049 [ABM50225.1]
  BMASAVP1_A0520 [ABM50567.1]
  BMASAVP1_A2438 [ABM50584.1]
  BMASAVP1_A0713 [ABM50803.1]
  BMASAVP1_A3441 [ABM50963.1]
  BMASAVP1_A0525 [ABM51923.1]
  BMASAVP1_A2894 [ABM52445.1]
  BMASAVP1_A2876 [ABM52666.1]
GT4+GT4
  BMASAVP1_1666 [ABM47875.1]
GT9
  BMASAVP1_1009 [ABM47910.1]
  BMASAVP1_1012 [ABM49403.1]
  BMASAVP1_A1047 [ABM50448.1]
  BMASAVP1_A0717 [ABM50522.1]
  BMASAVP1_A0586 [ABM51051.1]
  BMASAVP1_A0804 [ABM52208.1]
  BMASAVP1_A1050 [ABM52582.1]
GT19
  BMASAVP1_A2042 [ABM52955.1]
GT20
  BMASAVP1_A0964 [ABM50763.1]
  BMASAVP1_A2442 [ABM52817.1]
GT21
  BMASAVP1_A3019 [ABM51236.1]
GT28
  BMASAVP1_A0472 [ABM52051.1]
GT30
  BMASAVP1_A0719 [ABM52042.1]
GT41
  BMASAVP1_A3451 [ABM52018.1]
GT51
  BMASAVP1_1080 [ABM49154.1]
  BMASAVP1_0832 [ABM49202.1]
  BMASAVP1_A3201 [ABM50101.1]
  BMASAVP1_A0413 [ABM51509.1]
  BMASAVP1_A1996 [ABM52543.1]
GT83
  BMASAVP1_A1878 [ABM50310.1]
GT104
  BMASAVP1_A2458 [ABM51358.1]
GT107+GT107
  BMASAVP1_A0519 (fragment) [ABM49925.1]
GT112
  BMASAVP1_0598 [ABM48454.1]
GT119
  BMASAVP1_A0473 (FtsW) [ABM51332.1]
  BMASAVP1_A2789 (MrdB) [ABM51297.1]
GT121
  BMASAVP1_A1048 [ABM52682.1]
CE4
  BMASAVP1_A2007 [ABM51636.1]
CE9
  BMASAVP1_A0139 [ABM52661.1]
CE11
  BMASAVP1_A0540 [ABM49950.1]
  BMASAVP1_A0464 [ABM52687.1]
AA10
  BMASAVP1_0777 [ABM48071.1]
  BMASAVP1_A3474 (probable fragment) [ABM51751.1]
CBM13+AA5
  BMASAVP1_A1368 [ABM52922.1]
CBM13+CBM13+AA5
  BMASAVP1_1713 [ABM48230.1]
CBM48
  BMASAVP1_A1339 (partial) [ABM52676.1]
CBM48+GH13
  BMASAVP1_A1336 [ABM51031.1]
  BMASAVP1_A1337 [ABM51706.1]
CBM50
  BMASAVP1_A1320 [ABM52344.1]
  BMASAVP1_A1845 [ABM49609.1]